Protein modification > phosphorylation > TKL protein kinase superfamily > protein kinase (LRR-XII)
Vaccinium macrocarpon, MapMan bin assignment (PLAZA 5.0)

Identifier: 18.4.1.12
Parent bin: Protein modification > phosphorylation > TKL protein kinase superfamily

Genes assigned to this bin (55):
- vmacro01249
- vmacro04747
- vmacro22969
- vmacro12478
- vmacro15537
- vmacro10056
- vmacro00240
- vmacro09201
- vmacro22480
- vmacro00282
- vmacro20248
- vmacro20125
- vmacro09202
- vmacro10057
- vmacro10055
- vmacro07540
- vmacro21467
- vmacro07647
- vmacro00466
- vmacro01473
- vmacro06409
- vmacro21469
- vmacro20124
- vmacro04746
- vmacro09400
- vmacro21470
- vmacro00467
- vmacro09220
- vmacro03409
- vmacro02704
- vmacro06410
- vmacro12479
- vmacro21835
- vmacro12450
- vmacro08143
- vmacro20246
- vmacro19753
- vmacro07539
- vmacro01478
- vmacro00283
- vmacro03921
- vmacro21871
- vmacro22167
- vmacro12039
- vmacro20126
- vmacro11766
- vmacro01472
- vmacro22968
- vmacro10334
- vmacro03423
- vmacro05564
- vmacro16843
- vmacro03408
- vmacro07541
- vmacro08140
